C5-Branched dibasic acid metabolism - Nocardia farcinica IFM 10152
KEGG pathway nfa00660
Organism: Nocardia farcinica IFM 10152 (Prokaryotes > Bacteria > Actinomycetota > Nocardia)
The steps and any description are KEGG's general ones. This genome's genes are matched to them by orthology.
Class: Metabolism > Carbohydrate metabolism

Isoleucine biosynthesis, pyruvate => 2-oxobutanoate (module M00535, partly present)
1. Pyruvate => (R)-2-Methylmalate. Reaction R07399. No gene is listed for this step.
2. (R)-2-Methylmalate <=> 2-Methylmaleate. (R)-2-Methylmalate <=> 2-Methylmaleate + H2O (R03896, EC 4.2.1.35). Catalysed by 3-isopropylmalate/(R)-2-methylmalate dehydratase large subunit: leuC (NFA_42120); 3-isopropylmalate/(R)-2-methylmalate dehydratase small subunit: leuD (NFA_42110).
3. 2-Methylmaleate <=> D-erythro-3-Methylmalate. 2-Methylmaleate + H2O <=> D-erythro-3-Methylmalate (R03898, EC 4.2.1.35). Catalysed by 3-isopropylmalate/(R)-2-methylmalate dehydratase large subunit: leuC; 3-isopropylmalate/(R)-2-methylmalate dehydratase small subunit: leuD.
4. D-erythro-3-Methylmalate <=> 2-Oxobutanoate. 2-Oxobutanoate + CO2 + NADH + H+ <=> D-erythro-3-Methylmalate + NAD+ (R00994, EC 1.1.1.85). Catalysed by 3-isopropylmalate dehydrogenase: NFA_18790, leuB (NFA_42200).

Further reactions
Pyruvate => (S)-2-Acetolactate. (S)-2-Acetolactate + CO2 <=> 2 Pyruvate (R00226, EC 2.2.1.6). Catalysed by acetolactate synthase I/II/III large subunit: ilvB2 (NFA_30060), ilvB (NFA_42320), ilvB3 (NFA_50590), ilvB4 (NFA_55170); acetolactate synthase I/III small subunit: ilvN (NFA_42310).
Itaconate <=> Itaconyl-CoA. ATP + Itaconate + CoA <=> ADP + Orthophosphate + Itaconyl-CoA (R02404, EC 6.2.1.5). Catalysed by succinyl-CoA synthetase alpha subunit: sucD (NFA_49900); succinyl-CoA synthetase beta subunit: sucC (NFA_49910).
